MapMan bin: Vesicle trafficking > post-Golgi trafficking > target membrane fusion > membrane fusion complexes
Species: Punica granatum
Database: MapMan bin assignment (PLAZA 5.0)
Identifier: 22.3.5.1
Parent bin: Vesicle trafficking > post-Golgi trafficking > target membrane fusion
Child terms with annotated genes: Vesicle trafficking > post-Golgi trafficking > target membrane fusion > membrane fusion complexes > Qa-type SNARE components (18); Vesicle trafficking > post-Golgi trafficking > target membrane fusion > membrane fusion complexes > Qb-type SNARE components (11); Vesicle trafficking > post-Golgi trafficking > target membrane fusion > membrane fusion complexes > Qbc-type SNARE components (4); Vesicle trafficking > post-Golgi trafficking > target membrane fusion > membrane fusion complexes > Qc-type SNARE components (9); Vesicle trafficking > post-Golgi trafficking > target membrane fusion > membrane fusion complexes > R-type SNARE longin components (14); Vesicle trafficking > post-Golgi trafficking > target membrane fusion > membrane fusion complexes > non-SNARE-type phytolongin (3)

Vesicle trafficking > post-Golgi trafficking > target membrane fusion > membrane fusion complexes > Qa-type SNARE components (18):
- PGR004G0916
- PGR004G2450
- PGR031G0731
- PGR031G2235
- PGR042G0218
- PGR042G1458
- PGR042G1856
- PGR042G2294
- PGR042G2654
- PGR044G1448
- PGR044G2538
- PGR083G1333
- PGR119G0121
- PGR119G1455
- PGR142G0534
- PGR142G0760
- PGR142G2561
- PGR142G2589

Vesicle trafficking > post-Golgi trafficking > target membrane fusion > membrane fusion complexes > Qb-type SNARE components (11):
- PGR004G0699
- PGR062G0004
- PGR031G3441
- PGR042G2780
- PGR120G0010
- PGR142G1859
- PGR102G2715
- PGR083G0504
- PGR031G0447
- PGR004G0827
- PGR004G1590

Vesicle trafficking > post-Golgi trafficking > target membrane fusion > membrane fusion complexes > Qbc-type SNARE components (4):
- PGR083G2448
- PGR102G3074
- PGR044G0805
- PGR083G2587

Vesicle trafficking > post-Golgi trafficking > target membrane fusion > membrane fusion complexes > Qc-type SNARE components (9):
- PGR031G1594
- PGR083G1567
- PGR031G3610
- PGR004G1135
- PGR042G2656
- PGR119G0635
- PGR119G0446
- PGR031G1335
- PGR048G0003

Vesicle trafficking > post-Golgi trafficking > target membrane fusion > membrane fusion complexes > R-type SNARE longin components (14):
- PGR142G3955
- PGR083G2701
- PGR044G1325
- PGR142G2453
- PGR044G1240
- PGR142G0780
- PGR049G0011
- PGR044G0542
- PGR102G2532
- PGR119G1428
- PGR102G2785
- PGR031G0617
- PGR004G0602
- PGR142G2272

Vesicle trafficking > post-Golgi trafficking > target membrane fusion > membrane fusion complexes > non-SNARE-type phytolongin (3):
PGR044G1240, PGR142G3961, PGR031G0617
